S-methyl-5-thio-α-D-ribose 1-phosphate degradation I

Organism: Amborella trichopoda
Source: AmborellaCyc enzyme list, placed on PMN pathways by enzyme name (computationally predicted pathway/genome database)

Identifier: PWY-4361
Pathway class: S-methyl-5-thio-α-D-ribose 1-phosphate Degradation
Part of: L-methionine salvage cycle II (plants)
Linked pathways: S-methyl-5-thio-α-D-ribose 1-phosphate -> S-methyl-5'-thioadenosine degradation II; L-methionine -> S-adenosyl-L-methionine biosynthesis

Summary (from the reference record of this pathway):
General Background Polyamines, organic molecules with multiple amino groups, are critical for proper regulation of the cell cycle, and are synthesized in large amounts in rapidly growing cells. During polyamine synthesis L-methionine is consumed through the utilization of S-adenosyl-L-methionine (SAM), in a reaction that releases S-methyl-5'-thioadenosine (MTA) (see the pathway spermidine biosynthesis I for an example). MTA is a strong inhibitor of polyamine biosynthesis and transmethylation reactions, and its concentration is tightly regulated. This control is achieved through the methionine salvage I (bacteria and plants) pathway, where MTA is recycled through a series of reactions that convert its 5-methylthio-D-ribose moiety to L-methionine. About This Pathway The methionine salvage pathway is found in a wide variety of organisms, including bacteria, protozoa, plants and mammals. It has been partially characterized for a number of organisms, including rat [PMID 7852397, 7068632, 7007366], plants, yeast [PMID 3906034], bacteria and protozal parasites [PMID 8585735, 11443076]. The best characterized pathway is from the Gram-negative bacterium Klebsiella pneumoniae [PMID 8694776, 11371200, 9880484, 7852397, 8227039]. However, the initial steps of the methionine salvage pathway, between S-methyl-5'-thioadenosine (MTA) and 5-methylthioribulose-1-phosphate (MTRP), are different between microorganisms (such as the bacteria Klebsiella pneumoniae [PMID 8694776] and Bacillus subtilis [PMID 12022921]), protozoa (such as Giardia intestinalis and Plasmodium falciparum [PMID 2854458]) and mammalian cells. This pathway shows the methionine salvage pathway utilized by most bacteria. In all cases, MTRP is subsequently recycled to L-methionine by the same route. This metabolic differences in the first step of the pathway are being exploited for developing new drugs targeted against pathogenic microorganisms that utilize the MTA nucleosidase-MTR kinase pathway [PMID 2854458, 2153115, 1929327]. MTRP is coverted to 5-(methylthio)-2,3-dioxopentyl phosphate by the extraction of a water molecule, and the later is converted to 1,2-dihydroxy-5-(methylthio)pent-1-en-3-one by the enzyme 2,3-diketo-5-methylthiopentyl-1-phosphate enolase, which at least in some strains, such as Bacillus subtilis, is a member of the RubisCO protein family [PMID 17352497]. 1,2-dihydroxy-5-(methylthio)pent-1-en-3-one can be oxidized to 2-oxo-4-methylthiobutanoate (KMTB) non-enzymatically in the presence of air [PMID 7852397]. However, in the cell this reaction is catalyzed by the enzyme acireductone dioxygenase [Ni(II)-requiring] [PMID 11371200, 9880484]. It is yet unknown whether the non-enzymatic reaction occurs in vivo [PMID 7852397]. 1,2-dihydroxy-5-(methylthio)pent-1-en-3-one can also be oxidized to formate and 3-S-methylmercaptopropionate, which is a shunt of the methionine salvage pathway (see methylthiopropionate biosynthesis) [PMID 11371200, 9880484, 7852397]. Interestingly, the two reactions are catalyzed by enzymes that share a common polypeptide sequence and differ only in the metal ion present. The Fe-ARD enzyme catalyzes the conversion to 2-oxo-4-methylthiobutanoate, while the Ni-ARD enzyme produces 3-S-methylmercaptopropionate [PMID 12022880]. The purpose of this off-pathway reaction is yet unknown; it may, however, provide a mechanism for regulating L-methionine levels in vivo [PMID 11371200]. This Pathway in Plants: In plants, this methionine recycling pathway is known as the MTA or Yang Cycle. While studying the production of ethylene in apple fruit tissue, Baur and Yang noted that, although methionine was in quantities sufficient for the production of ethylene only for a few hours, ethylene was being produced for months. Since no volatile sulfur was detected, it was postulated that it was recycled to replenish the methionine pool. It was later shown that the methylthio group of MTA was recycled to methionine via 5'-methylthioribose (MTR) and 5'-methylthioribose-1-phosphate (MTR-1-P). It was initially thought that this methylthio group was transferred to a four carbon acceptor molecule such as homoserine to regenerate methionine. Later studies however showed that in plants, like in yeast cells, rat liver and bacterial extracts, the ribose moiety of MTA was also incorporated into the 2-aminobutyrate moiety of methionine. In animals, MTA is also recycled to methionine but not through the production of MTR. Instead, MTA is phosphorolytically cleaved by MTA phosphorylase (EC 2.4.2.28) to yield MTR-1-P. Although the participation of α-keto-γ-methylthiobutyric acid (KMB) as an intermediate in the Yang Cycle has been demonstrated in avocado extracts, little is known of the exact nature of the intermediates involved in the rest of the cycle. Key Notes on the plant Enzymes: Few enzymes have been characterized in plants for this pathway, and even fewer have been characterized with nucleic and/or protein sequences. The section of the pathway from SAM to MTR is fairly well characterized with enzymes purified from several species: methionine-adenosyltransferases (SAM), ACC synthases, MTA nucleosidases and MTR kinases. The latter part of the pathway, leading to the formation of KMB, has proven elusive. The conversion of KMB to methionine appears to occur rapidly as KMB does not seem to accumulate in plants. Recently, an enzyme from rice catalyzing the Fe2+-acireductone dioxygenase step (EC 1.13.11.54) has been isolated. This enzyme appears to have a preference for Fe2+ rather than Ni2+ suggesting the enzyme might be involved mostly in the methionine salvage I (bacteria and plants) rather than the shunt pathway producing the cytotoxic compound 3-S-methylthiopropionate (methylthiopropionate biosynthesis) [PMID 16297065]. Review: [PMID 19946895]

Reaction steps:
1. S-methyl-5-thio-α-D-ribose 1-phosphate => 5-(methylsulfanyl)-ribulose 1-phosphate (EC 5.3.1.23; 5.3.1.23-RXN)
   enzyme: 5-methylthioribose-1-phosphate isomerase, encoded by V1.0_SCAFFOLD00147.57
2. 5-(methylsulfanyl)-ribulose 1-phosphate => 5-(methylsulfanyl)-2,3-dioxopentyl 1-phosphate + H2O (EC 4.2.1.109; R145-RXN)
   enzyme: methylthioribulose-1-phosphate dehydratase, encoded by V1.0_SCAFFOLD00068.116
3. 5-(methylsulfanyl)-2,3-dioxopentyl 1-phosphate => H+ + 2-hydroxy-5-(methylsulfanyl)-3-oxopent-1-enyl 1-phosphate (EC 5.3.2.5; R82-RXN)
   enzyme: 2,3-diketo-5-methylthio-1-phosphopentane enolase, encoded by V1.0_SCAFFOLD00068.116
4. 2-hydroxy-5-(methylsulfanyl)-3-oxopent-1-enyl 1-phosphate + H2O => 1,2-dihydroxy-5-(methylsulfanyl)pent-1-en-3-one + phosphate (EC 3.1.3.87; R83-RXN)
   enzyme: 2-hydroxy-3-keto-5-methylthiopentenyl-1- phosphate phosphatase, encoded by V1.0_SCAFFOLD00068.116
5. 1,2-dihydroxy-5-(methylsulfanyl)pent-1-en-3-one + dioxygen => H+ + 4-(methylsulfanyl)-2-oxobutanoate + formate (EC 1.13.11.54; R147-RXN)
   enzyme: 1,2-dihydroxy-5-(methylthio)pent-1-en-3-one:oxygen oxidoreductase (formate-forming), encoded by V1.0_SCAFFOLD00002.593, V1.0_SCAFFOLD00002.594
6. 2-oxoglutaramate + L-methionine <=> L-glutamine + 4-(methylsulfanyl)-2-oxobutanoate (EC 2.6.1; RXN-15650)
   enzyme: 2-oxo-4-methylthiobutanoate-glutamine aminotransferase, encoded by V1.0_SCAFFOLD00157.38, V1.0_SCAFFOLD00057.68
7. 2-oxoglutaramate + H2O => 2-oxoglutarate + ammonium (EC 3.5.1.3, 3.5.1.111; RXN-13072)
   enzyme: 2-oxoglutaramate amidase, encoded by V1.0_SCAFFOLD00024.200

Genes (7): V1.0_SCAFFOLD00147.57, V1.0_SCAFFOLD00068.116, V1.0_SCAFFOLD00002.593, V1.0_SCAFFOLD00002.594, V1.0_SCAFFOLD00157.38, V1.0_SCAFFOLD00057.68, V1.0_SCAFFOLD00024.200
